Proteasomal Pup-dependent pathway in Corynebacterium phocae

Class: Protein degradation. Proteins placed by automatic annotation (unreviewed entries).

Other members. Genes: pup (CPHO_06090, A0A1L7D351), pafA (CPHO_06095, A0A1L7D6B6)
